Organism: Oryza sativa Kitaake
Source: MapMan bin assignment (PLAZA 5.0)

Genes assigned to this bin (2):
- OsKitaake01g263600
- OsKitaake05g271700

MapMan bin: Amino acid metabolism > biosynthesis > pyruvate family > pyruvate-derived amino acids > ketol-acid reductoisomerase
Identifier: 4.1.3.2.2
Parent bin: Amino acid metabolism > biosynthesis > pyruvate family > pyruvate-derived amino acids
